Peptidoglycan biosynthesis I

Organism: Chara braunii
Source: Plant Reactome R-CBA-1119436

Inferred computationally, by protein orthology, from the curated rice pathway; names of forms and residue numbers follow that pathway's proteins.

Parent pathway: Carbohydrate metabolism

Steps in order:

Reaction 1: UDP-N-acetylmuramoylalanine--D-glutamate ligase
Reaction: UDP-N-acetylmuramoyl-L-alanine + D-Glu + ATP => UDP-N-acetylmuramoyl-L-alanyl-D-glutamate + Pi + ADP
Location: cytosol
Enzyme or catalyst: CBR_g32224, UDP-N-acetylmuramoylalanine-D-glutamate ligase activity (EC 6.3.2.9)
Where:
  D-Glu = D-glutamic acid
  UDP-N-acetylmuramoyl-L-alanyl-D-glutamate = UDP-N-acetylmuramoyl-L-alanyl-D-glutamic acid
Next: step 2

Reaction 2: UDP-N-acetylmuramoylalanyl-D-glutamate--2,6-diaminopimelate ligase
Reaction: UDP-N-acetylmuramoyl-L-alanyl-D-glutamate + meso-diaminopimelate + ATP => UDP-N-acetylmuramoyl-L-alanyl-D-glutamyl-meso-2,6-diaminoheptanedioate + Pi + ADP
Location: cytosol
Enzyme or catalyst: CBR_g32224, UDP-N-acetylmuramoylalanine-D-glutamate ligase activity (EC 6.3.2.9)
Where:
  meso-diaminopimelate = meso-2,6-diaminopimelic acid
  UDP-N-acetylmuramoyl-L-alanyl-D-glutamyl-meso-2,6-diaminoheptanedioate = UDP-N-acetylmuramoyl-L-alanyl-D-gamma-glutamyl-meso-2,6-diaminoheptanedioic acid
Next: step 4

Reaction 3: D-alanine--D-alanine ligase
Reaction: 2 D-Ala [cytosol] + ATP [cytosol] => D-alanyl-D-alanine [cytoplasm] + Pi [cytosol] + ADP [cytosol]
Enzyme or catalyst: CBR_g8948 [cytosol], D-alanine-D-alanine ligase activity (EC 6.3.2.4)
Where:
  D-Ala = D-alanine
Next: step 4

Reaction 4: UDP-N-acetylmuramoylalanyl-D-glutamyl-2,6-diaminopimelate--D-alanyl- D-alanine ligase
Reaction: UDP-N-acetylmuramoyl-L-alanyl-D-glutamyl-meso-2,6-diaminoheptanedioate [cytosol] + D-alanyl-D-alanine [cytoplasm] + ATP [cytosol] => a UDP-N-acetylmuramoyl-pentapeptide [cytosol] + Pi [cytosol] + ADP [cytosol]
Enzyme or catalyst: CBR_g32224 [cytosol], UDP-N-acetylmuramoylalanine-D-glutamate ligase activity (EC 6.3.2.9)

Members (2): CBR_g32224, CBR_g8948